Thiamine diphosphate biosynthesis in Nitratidesulfovibrio vulgaris str. Hildenborough

Class: Cofactor biosynthesis. Proteins placed by automatic annotation (unreviewed entries).

Sub-pathway: thiamine phosphate from 4-amino-2-methyl-5-diphosphomethylpyrimidine and 4-methyl-5-(2-phosphoethyl)-thiazole
Step 1 of 1: thiamine phosphate synthase (EC 2.5.1.3). Genes: thiE-2 (DVU_2362, Q729I8)
  2-[(2R,5Z)-2-carboxy-4-methylthiazol-5(2H)-ylidene]ethyl phosphate + 4-amino-2-methyl-5-(diphosphooxymethyl)pyrimidine + 2 H(+) = thiamine phosphate + CO2 + diphosphate [RHEA:47844]
  2-(2-carboxy-4-methylthiazol-5-yl)ethyl phosphate + 4-amino-2-methyl-5-(diphosphooxymethyl)pyrimidine + 2 H(+) = thiamine phosphate + CO2 + diphosphate [RHEA:47848]
  4-methyl-5-(2-phosphooxyethyl)-thiazole + 4-amino-2-methyl-5-(diphosphooxymethyl)pyrimidine + H(+) = thiamine phosphate + diphosphate [RHEA:22328]
Step 1 of 1: thiamine phosphate synthase (EC 2.5.1.3). Genes: thiE-1 (DVU_2091, Q72AA6)
  2-(2-carboxy-4-methylthiazol-5-yl)ethyl phosphate + 4-amino-2-methyl-5-(diphosphooxymethyl)pyrimidine + 2 H(+) = thiamine phosphate + CO2 + diphosphate [RHEA:47848]
  2-[(2R,5Z)-2-carboxy-4-methylthiazol-5(2H)-ylidene]ethyl phosphate + 4-amino-2-methyl-5-(diphosphooxymethyl)pyrimidine + 2 H(+) = thiamine phosphate + CO2 + diphosphate [RHEA:47844]
  4-methyl-5-(2-phosphooxyethyl)-thiazole + 4-amino-2-methyl-5-(diphosphooxymethyl)pyrimidine + H(+) = thiamine phosphate + diphosphate [RHEA:22328]

Sub-pathway: thiamine diphosphate from thiamine phosphate
Step 1 of 1: thiamine-phosphate kinase (EC 2.7.4.16). Genes: thiL (DVU_0157, Q72FQ6)
  thiamine phosphate + ATP = thiamine diphosphate + ADP [RHEA:15913]

Not placed at a step:
Member: thiazole synthase (EC 2.8.1.10). Genes: thiG (DVU_2094, Q72AA3)
  [ThiS sulfur-carrier protein]-C-terminal-Gly-aminoethanethioate + 2-iminoacetate + 1-deoxy-D-xylulose 5-phosphate = [ThiS sulfur-carrier protein]-C-terminal Gly-Gly + 2-[(2R,5Z)-2-carboxy-4-methylthiazol-5(2H)-ylidene]ethyl phosphate + 2 H2O + H(+) [RHEA:26297]
Other members. Genes: thiD (DVU_0931, Q72DJ8)
